MapMan bin: RNA biosynthesis > transcriptional regulation > MYB  transcription factor superfamily > transcription factor (GARP)
Species: Digitaria exilis
Database: MapMan bin assignment (PLAZA 5.0)
Identifier: 15.5.2.3
Parent bin: RNA biosynthesis > transcriptional regulation > MYB  transcription factor superfamily

Genes assigned to this bin (61):
Dexi3A01G0033850, Dexi3B01G0035480, Dexi9B01G0035890, Dexi5B01G0000320, Dexi5A01G0004610, Dexi6A01G0014440, Dexi6B01G0004560, Dexi4A01G0014800, Dexi4B01G0022250, Dexi9A01G0007420, Dexi2B01G0015850, Dexi2B01G0013500, Dexi6A01G0004920, Dexi3B01G0035690, Dexi9A01G0048190, Dexi1A01G0005940, Dexi4A01G0022770, Dexi5B01G0004780, Dexi4A01G0020460, Dexi1B01G0023310, Dexi1A01G0024070, Dexi9A01G0037060, Dexi6A01G0011520, Dexi7A01G0017750, Dexi1A01G0023010,
Dexi6B01G0009780, Dexi1A01G0012190, Dexi9B01G0007210, Dexi2B01G0001250, Dexi1B01G0023110, Dexi3A01G0020550, Dexi2B01G0010500, Dexi1B01G0011810, Dexi5A01G0000330, Dexi1A01G0006520, Dexi4A01G0019980, Dexi2A01G0011150, Dexi2A01G0016880, Dexi1A01G0031160, Dexi7B01G0022810, Dexi1A01G0024270, Dexi3A01G0033960, Dexi4B01G0019510, Dexi9B01G0007090, Dexi9A01G0007540, Dexi7B01G0018390, Dexi6B01G0012690, Dexi1B01G0030150, Dexi4B01G0019890, Dexi9A01G0016070,
Dexi1B01G0005630, Dexi2A01G0014510, Dexi2A01G0001300, Dexi7B01G0016480, Dexi3A01G0020330, Dexi2B01G0013490, Dexi7B01G0012990, Dexi3B01G0020840, Dexi3B01G0021080, Dexi1B01G0011820, Dexi6B01G0009600
